Gluconeogenesis in Paracellulophaga baltica

Class: Carbohydrate biosynthesis. Proteins placed by automatic annotation (unreviewed entries).

Member: glucose-6-phosphate isomerase (EC 5.3.1.9). Genes: pgi (SAMN04487992_10337, A0A1G7F5C4)
  alpha-D-glucose 6-phosphate = beta-D-fructose 6-phosphate [RHEA:11816]
Member: triose-phosphate isomerase (EC 5.3.1.1). Genes: tpiA (SAMN04487992_102139, A0A1G7E7H2)
  D-glyceraldehyde 3-phosphate = dihydroxyacetone phosphate [RHEA:18585]
Member: phosphoenolpyruvate carboxykinase (ATP) (EC 4.1.1.49). Genes: pckA (SAMN04487992_105218, A0A1G7H2L4)
  oxaloacetate + ATP = phosphoenolpyruvate + ADP + CO2 [RHEA:18617]
Member: pyruvate carboxylase (EC 6.4.1.1). Genes: SAMN04487992_11364 (A0A1G7KNE9)
  hydrogencarbonate + pyruvate + ATP = oxaloacetate + ADP + phosphate + H(+) [RHEA:20844]
